Organism: Syntrophothermus lipocalidus DSM 12680. Proteins placed by automatic annotation (unreviewed entries).

Member: ribonucleoside-diphosphate reductase (EC 1.17.4.1). Genes: Slip_1980 (D7CPV3)
  a 2'-deoxyribonucleoside 5'-diphosphate + [thioredoxin]-disulfide + H2O = a ribonucleoside 5'-diphosphate + [thioredoxin]-dithiol [RHEA:23252]

Pathway: DNA replication (genetic information processing) in Syntrophothermus lipocalidus DSM 12680.
